MapMan bin: RNA biosynthesis > DNA-dependent RNA polymerase (Pol) complexes > Pol V catalytic components > subunit 2
Species: Avicennia marina
Database: MapMan bin assignment (PLAZA 5.0)
Identifier: 15.1.5.2
Parent bin: RNA biosynthesis > DNA-dependent RNA polymerase (Pol) complexes > Pol V catalytic components

Genes assigned to this bin (1):
- MSTRG.1633
